Benzoate degradation - Paenibacillus vortex
KEGG pathway pvo00362
Organism: Paenibacillus vortex (Prokaryotes > Bacteria > Bacilli > Paenibacillus)
The steps and any description are KEGG's general ones. This genome's genes are matched to them by orthology.
Class: Metabolism > Xenobiotics biodegradation and metabolism

Reactions:
Cyclohexane-1-carboxylate => trans-4-Hydroxycyclohexanecarboxylate. Cyclohexane-1-carboxylate + 2 Reduced ferredoxin + Oxygen + 2 H+ <=> trans-4-Hydroxycyclohexanecarboxylate + 2 Oxidized ferredoxin + H2O (R13327, EC 1.14.15.40). Catalysed by ferredoxin, 2Fe-2S: PVOR_13469, PVOR_21099.
Catechol => 2-Hydroxymuconate semialdehyde. Catechol + Oxygen <=> 2-Hydroxymuconate semialdehyde (R00816, EC 1.13.11.2). Catalysed by catechol 2,3-dioxygenase: PVOR_27789.
4-Hydroxy-2-oxopentanoate => Acetaldehyde + Pyruvate. Acetaldehyde + Pyruvate <=> 4-Hydroxy-2-oxopentanoate (R00750, EC 4.1.3.39). Catalysed by 4-hydroxy 2-oxovalerate aldolase: PVOR_27570.
2-Hydroxymuconate <=> gamma-Oxalocrotonate (R03966, EC 5.3.2.6). Catalysed by 4-oxalocrotonate tautomerase: PVOR_18524.
3-Oxoadipyl-CoA => Succinyl-CoA + Acetyl-CoA. Succinyl-CoA + Acetyl-CoA <=> CoA + 3-Oxoadipyl-CoA (R00829, EC 2.3.1.16). Catalysed by acetyl-CoA acyltransferase: PVOR_03525.
3-Oxopimeloyl-CoA => Glutaryl-CoA. 3-Oxopimeloyl-CoA + CoA <=> Glutaryl-CoA + Acetyl-CoA (R05586, EC 2.3.1.16). Catalysed by acetyl-CoA acyltransferase: PVOR_03525.
(S)-3-Hydroxybutanoyl-CoA => Acetoacetyl-CoA. (S)-3-Hydroxybutanoyl-CoA + NADP+ <=> Acetoacetyl-CoA + NADPH + H+ (R01976, EC 1.1.1.157). Catalysed by 3-hydroxybutyryl-CoA dehydrogenase: PVOR_13769.
Acetoacetyl-CoA => Acetyl-CoA. 2 Acetyl-CoA <=> CoA + Acetoacetyl-CoA (R00238, EC 2.3.1.16, 2.3.1.9). Catalysed by acetyl-CoA C-acetyltransferase: PVOR_17794; acetyl-CoA acyltransferase: PVOR_03525.
3-Sulfocatechol => 2-Hydroxymuconate. 3-Sulfocatechol + Oxygen + H2O <=> 2-Hydroxymuconate + Sulfite (R07795, EC 1.13.11.2). Catalysed by catechol 2,3-dioxygenase: PVOR_27789.
